Pathway: Homologous recombination - Mycoplasma miroungirhinis
KEGG pathway mmio03440
Organism: Mycoplasma miroungirhinis (Prokaryotes > Bacteria > Mycoplasmatota > Mycoplasma)
Projected from a reference pathway through KEGG orthologs, so not all of it need apply to this organism.
Only part of this genome's gene assignments is listed here.
Class: Genetic Information Processing > Replication and repair

Genes
- dnaB (HLA92_03200): replicative DNA helicase [K02314; EC 5.6.2.3]
- dnaG (HLA92_00930): DNA primase [K02316; EC 2.7.7.101]
- dnaE (HLA92_01360): DNA polymerase III subunit alpha [K02337; EC 2.7.7.7]
- dnaN (HLA92_02465): DNA polymerase III subunit beta [K02338; EC 2.7.7.7]
- dnaX (HLA92_01320): DNA polymerase III subunit gamma/tau [K02343; EC 2.7.7.7]
- ruvB (HLA92_01730): holliday junction DNA helicase RuvB [K03551; EC 5.6.2.4]
- recA (HLA92_00635): recombination protein RecA [K03553]
- recO (HLA92_02690): DNA repair protein RecO (recombination protein O) [K03584]
- HLA92_02765: UvrD-helicase domain-containing protein [K03657; EC 5.6.2.4]
- recU (HLA92_01060): recombination protein U [K03700]
- recR (HLA92_01310): recombination protein RecR [K06187]
